Organism: Kaistella flava (ex Peng et al. 2021). Proteins placed by automatic annotation (unreviewed entries).

Sub-pathway: UDP-alpha-D-glucuronate from UDP-alpha-D-glucose
Step 1 of 1: UDP-glucose 6-dehydrogenase (EC 1.1.1.22). Genes: Q73A0000_11165 (A0A7M2YB55)
  UDP-alpha-D-glucose + 2 NAD(+) + H2O = UDP-alpha-D-glucuronate + 2 NADH + 3 H(+) [RHEA:23596]

Pathway: UDP-alpha-D-glucuronate biosynthesis (nucleotide-sugar biosynthesis) in Kaistella flava (ex Peng et al. 2021).
